A KEGG organism pathway
Organism: Alicyclobacillus mengziensis (Prokaryotes > Bacteria > Bacilli > Alicyclobacillus)
Projected from a reference pathway through KEGG orthologs, so not all of it need apply to this organism.

[Reaction sequence 1]
1. L-Aspartate => 4-Phospho-L-aspartate. ATP + L-Aspartate <=> ADP + 4-Phospho-L-aspartate (R00480, EC 2.7.2.4). Catalysed by aspartate kinase: dapG (JZ786_22865), JZ786_01680, JZ786_02060, JZ786_11340, dapG (JZ786_12395).
2. 4-Phospho-L-aspartate => L-Aspartate 4-semialdehyde. L-Aspartate 4-semialdehyde + Orthophosphate + NADP+ <=> 4-Phospho-L-aspartate + NADPH + H+ (R02291, EC 1.2.1.11). Catalysed by aspartate-semialdehyde dehydrogenase: JZ786_12390.
3. L-Aspartate 4-semialdehyde <=> L-Homoserine. L-Homoserine + NAD+ <=> L-Aspartate 4-semialdehyde + NADH + H+ (R01773, EC 1.1.1.3). Catalysed by homoserine dehydrogenase: JZ786_05965, JZ786_08990. Alternatively: L-Homoserine + NADP+ <=> L-Aspartate 4-semialdehyde + NADPH + H+ (R01775, EC 1.1.1.3). Catalysed by homoserine dehydrogenase: JZ786_05965, JZ786_08990.
4. L-Homoserine => O-Phospho-L-homoserine. ATP + L-Homoserine <=> ADP + O-Phospho-L-homoserine (R01771, EC 2.7.1.39). Catalysed by homoserine kinase: thrB (JZ786_05970).
5. O-Phospho-L-homoserine => L-Threonine. O-Phospho-L-homoserine + H2O <=> L-Threonine + Orthophosphate (R01466, EC 4.2.3.1). Catalysed by threonine synthase: JZ786_05975, JZ786_20030, JZ786_21925.

[Reaction sequence 2]
1. L-Aspartate => 4-Phospho-L-aspartate. Reaction R00480 (dapG, JZ786_01680, JZ786_02060, JZ786_11340), as in step 1 of reaction sequence 1.
2. 4-Phospho-L-aspartate => L-Aspartate 4-semialdehyde. Reaction R02291 (JZ786_12390), as in step 2 of reaction sequence 1.
3. L-Aspartate 4-semialdehyde => L-2,4-Diaminobutanoate. L-Glutamate + L-Aspartate 4-semialdehyde <=> 2-Oxoglutarate + L-2,4-Diaminobutanoate (R06977, EC 2.6.1.76). Catalysed by diaminobutyrate-2-oxoglutarate transaminase: ectB (JZ786_02045).
4. L-2,4-Diaminobutanoate => N(gamma)-Acetyldiaminobutyrate. L-2,4-Diaminobutanoate + Acetyl-CoA <=> N(gamma)-Acetyldiaminobutyrate + CoA (R06978, EC 2.3.1.178). Catalysed by L-2,4-diaminobutyric acid acetyltransferase: ectA (JZ786_02040).
5. N(gamma)-Acetyldiaminobutyrate => Ectoine. N(gamma)-Acetyldiaminobutyrate <=> H2O + Ectoine (R06979, EC 4.2.1.108). Catalysed by L-ectoine synthase: JZ786_02050.

[Reaction sequence 3]
1. Glycine + Lipoylprotein <=> [Protein]-S8-aminomethyldihydrolipoyllysine + CO2 (R03425, EC 1.4.4.2). Catalysed by glycine cleavage system P protein (glycine dehydrogenase) subunit 1: gcvPA (JZ786_15255); glycine cleavage system P protein (glycine dehydrogenase) subunit 2: gcvPB (JZ786_15250).
2. [Protein]-S8-aminomethyldihydrolipoyllysine + Tetrahydrofolate <=> Dihydrolipoylprotein + 5,10-Methylenetetrahydrofolate + Ammonia (R04125, EC 2.1.2.10). Catalysed by glycine cleavage system T protein (aminomethyltransferase): gcvT (JZ786_15260).
3. Dihydrolipoylprotein => Lipoylprotein. Dihydrolipoylprotein + NAD+ <=> Lipoylprotein + NADH + H+ (R03815, EC 1.8.1.4). Catalysed by dihydrolipoyl dehydrogenase: lpdA (JZ786_04270), lpdA (JZ786_14755).
4. From the substrate of step 2: Glycine + Tetrahydrofolate => Ammonia + 5,10-Methylenetetrahydrofolate. Glycine + Tetrahydrofolate + NAD+ <=> 5,10-Methylenetetrahydrofolate + Ammonia + CO2 + NADH + H+ (R01221, EC 1.4.1.27). Catalysed by glycine cleavage system P protein (glycine dehydrogenase) subunit 1: gcvPA; glycine cleavage system P protein (glycine dehydrogenase) subunit 2: gcvPB; dihydrolipoyl dehydrogenase: lpdA; glycine cleavage system T protein (aminomethyltransferase): gcvT; glycine cleavage system H protein: gcvH (JZ786_14395).

[Reaction sequence 4 (genes listed for only part of it)]
1. 3-Phospho-D-glycerate <=> 3-Phosphonooxypyruvate. 3-Phospho-D-glycerate + NAD+ <=> 3-Phosphonooxypyruvate + NADH + H+ (R01513, EC 1.1.1.95). Catalysed by D-3-phosphoglycerate dehydrogenase / 2-oxoglutarate reductase: JZ786_08625.
2. 3-Phosphonooxypyruvate <=> O-Phospho-L-serine. O-Phospho-L-serine + 2-Oxoglutarate <=> 3-Phosphonooxypyruvate + L-Glutamate (R04173, EC 2.6.1.52). Catalysed by phosphoserine aminotransferase: serC (JZ786_08630).
3. O-Phospho-L-serine => L-Serine. Reaction R00582. No gene is listed for this step.

[Further reactions]
* Glycine <=> L-Serine. 5,10-Methylenetetrahydrofolate + Glycine + H2O <=> Tetrahydrofolate + L-Serine (R00945, EC 2.1.2.1). Catalysed by glycine hydroxymethyltransferase: JZ786_00610.
* L-Serine => Pyruvate. L-Serine <=> Pyruvate + Ammonia (R00220, EC 4.3.1.17, 4.3.1.19). Catalysed by L-serine dehydratase: sdaAA (JZ786_13210), sdaAB (JZ786_13215); threonine dehydratase: ilvA (JZ786_01685).
* Ectoine => 5-Hydroxyectoine. Ectoine + 2-Oxoglutarate + Oxygen <=> 5-Hydroxyectoine + Succinate + CO2 (R08050, EC 1.14.11.55). Catalysed by ectoine hydroxylase: thpD (JZ786_02055).
* L-Threonine <=> Glycine. L-Threonine <=> Glycine + Acetaldehyde (R00751, EC 4.1.2.48). Catalysed by threonine aldolase: ltaE (JZ786_16730).
* Glycine <=> L-2-Amino-3-oxobutanoic acid. Acetyl-CoA + Glycine <=> CoA + L-2-Amino-3-oxobutanoic acid (R00371, EC 2.3.1.29). Catalysed by glycine C-acetyltransferase: JZ786_11845.
* Glycine <=> Glyoxylate. Glycine + 2-Oxoglutarate <=> Glyoxylate + L-Glutamate (R00372, EC 2.6.1.44). Catalysed by alanine-glyoxylate transaminase / serine-glyoxylate transaminase / serine-pyruvate transaminase: JZ786_22205.
* Glycine <=> L-Allothreonine. L-Allothreonine <=> Glycine + Acetaldehyde (R06171, EC 4.1.2.48). Catalysed by threonine aldolase: ltaE.
* L-Threonine => 2-Oxobutanoate. L-Threonine <=> 2-Oxobutanoate + Ammonia (R00996, EC 4.3.1.19). Catalysed by threonine dehydratase: ilvA.
* L-Serine <=> Hydroxypyruvate. L-Serine + Pyruvate <=> Hydroxypyruvate + L-Alanine (R00585, EC 2.6.1.51). Catalysed by alanine-glyoxylate transaminase / serine-glyoxylate transaminase / serine-pyruvate transaminase: JZ786_22205.
* L-Serine <=> Glycine. L-Serine + Glyoxylate <=> Hydroxypyruvate + Glycine (R00588, EC 2.6.1.45). Catalysed by alanine-glyoxylate transaminase / serine-glyoxylate transaminase / serine-pyruvate transaminase: JZ786_22205.
* L-Serine => Phosphatidylserine. CDP-diacylglycerol + L-Serine <=> CMP + Phosphatidylserine (R01800, EC 2.7.8.8). Catalysed by CDP-diacylglycerol---serine O-phosphatidyltransferase: pssA (JZ786_02750).
* L-Serine => L-Tryptophan. L-Serine + Indoleglycerol phosphate <=> L-Tryptophan + D-Glyceraldehyde 3-phosphate + H2O (R02722, EC 4.2.1.20). Catalysed by tryptophan synthase alpha chain: JZ786_14270; tryptophan synthase beta chain: trpB (JZ786_14275).
* D-Glycerate => 2-Phospho-D-glycerate. D-Glycerate + ATP <=> 2-Phospho-D-glycerate + ADP (R08572, EC 2.7.1.165). Catalysed by glycerate 2-kinase: JZ786_22530.
* 2-Phospho-D-glycerate <=> 3-Phospho-D-glycerate (R01518, EC 5.4.2.11, 5.4.2.12). Catalysed by 2,3-bisphosphoglycerate-dependent phosphoglycerate mutase: JZ786_13895; 2,3-bisphosphoglycerate-independent phosphoglycerate mutase: JZ786_06295; 2,3-bisphosphoglycerate-dependent phosphoglycerate mutase: JZ786_15245.

The pathway described above: Glycine, serine and threonine metabolism - Alicyclobacillus mengziensis
KEGG pathway afx00260
Class: Metabolism > Amino acid metabolism

[Modules complete in this genome]
* Ectoine biosynthesis, aspartate => ectoine (M00033)
* Threonine biosynthesis, aspartate => homoserine => threonine (M00018)
* Glycine cleavage system (M00621)
